D-myo-inositol-5-phosphate metabolism

Organism: Amaranthus hypochondriacus
Source: AhypochondriacusCyc enzyme list, placed on PMN pathways by enzyme name (computationally predicted pathway/genome database)

Identifier: PWY-6367
Pathway class: Cyclitol Biosynthesis; Phospholipid Biosynthesis
Linked pathways: 1-phosphatidyl-1D-myo-inositol 3,5-bisphosphate -> 3-phosphoinositide biosynthesis; D-myo-inositol (1,4,5)-trisphosphate -> D-myo-inositol (1,4,5)-trisphosphate degradation -> D-myo-inositol (1,3,4)-trisphosphate biosynthesis
Evidence in the reference record: experimental
References: PMID 18774718

Summary (from the reference record of this pathway):
General Background myo-Inositol-containing phospholipids play an important role in the control of cellular functions within eukaryotic cells, being part of the intracellular signal transductions pathways from various regulators, including hormones, neurotransmitters, growth factors, and serum [PMID 164246]. When these regulators interact with their receptors in cell membranes, they induce the hydrolysis of certain phosphoinositides to produce second messenger molecules. phosphatidylinositol 5-phosphate was discovered in 1997 in mammalian fibroblasts as a source for phosphatidylinositol 4,5-bisphosphate [PMID 9367159], and is still considered the least-characterized member of the phosphoinositol family. It is believed to play a role as a regulator of membrane trafficking [PMID 18774718]. The best established pathway for the synthesis of phosphatidylinositol 5-phosphate is the dephosphorylation of 1-phosphatidyl-1D-myo-inositol 3,5-bisphosphate, catalyzed by a number of myotubularin-related phosphatases, such as MTMR3 [PMID 11676921] and MTMR14 [PMID 17008356]. Another source for the compound is the removal of the 4-phosphate group from a 1-phosphatidyl-1D-myo-inositol 4,5-bisphosphate by either of two dedicated phsphatases, encoded by TMEM55A and TMEM55B [PMID 16365287]. It has been shown that phosphatidylinositol 5-phosphate is phosphorylated to a 1-phosphatidyl-1D-myo-inositol 4,5-bisphosphate by phosphatidylinositol-5-phosphate 4-kinase, encoded by PIP4K2A [PMID 9367159]. However, the concentration of phosphatidylinositol 5-phosphate in the cell is very low (about 2% of phosphatidylinositol 4-phosphate), and thus it is unlikely that its main role is as a source of a 1-phosphatidyl-1D-myo-inositol 4,5-bisphosphate biosynthesis. However, the exact role of this compound in the cell is still unknown.

Steps:
1. a 1-phosphatidyl-1D-myo-inositol 4,5-bisphosphate + H2O => a 1-phosphatidyl-1D-myo-inositol 5-phosphate + phosphate (EC 3.1.3.78; RXN-9779)
   no enzyme is linked to this step in the database
   follows step 3
2. 1-phosphatidyl-1D-myo-inositol 3,5-bisphosphate + H2O => a 1-phosphatidyl-1D-myo-inositol 5-phosphate + phosphate (EC 3.1.3.95; RXN-10958)
   enzyme: phosphatidylinositol-3,5-bisphosphate 3-phosphatase, encoded by AH007922
3. a 1-phosphatidyl-1D-myo-inositol 5-phosphate + ATP => a 1-phosphatidyl-1D-myo-inositol 4,5-bisphosphate + ADP + H+ (EC 2.7.1.149; 2.7.1.149-RXN)
   no enzyme is linked to this step in the database
   follows step 1
4. a 1-phosphatidyl-1D-myo-inositol 4,5-bisphosphate + H2O => a 1,2-diacyl-sn-glycerol + D-myo-inositol (1,4,5)-trisphosphate + H+ (EC 3.1.4.11; 3.1.4.11-RXN)
   enzyme: 1-phosphatidylinositol-4,5-bisphosphate phosphodiesterase, encoded by AH013818, AH013817, AH022662, AH023095, AH023094, AH023101, AH016378

Genes (8): AH007922, AH013818, AH013817, AH022662, AH023095, AH023094, AH023101, AH016378
